Path2Models BMID000000142533: Amino sugar and nucleotide sugar metabolism
Organism: Gloeocapsa sp. PCC 7428
37 reactions and 33 genes.
The model assigns no subsystems; reactions are grouped by the KEGG pathway of their KEGG reaction, so a group may be only a fragment of its pathway. Arrows are two-way because the pipeline did not curate directions.

- H(+) + GDP-4-dehydro-6-deoxy-alpha-D-mannose(2-) + NADPH <=> GDP-beta-L-fucose(2-) + NADP(+) in the intracellular. GDP-L-fucose:NADP+ 4-oxidoreductase (3,5-epimerizing) (EC 1.1.1.271), encoded by Glo7428_2719.
- H(+) + UDP-N-acetyl-3-O-(1-carboxylatovinyl)-alpha-D-glucosamine + NADPH <=> NADP(+) + UDP-N-acetyl-alpha-D-muramate in the intracellular. UDP-N-acetylmuramate:NADP+ oxidoreductase (EC 1.1.1.158), encoded by Glo7428_3595.
- H(+) + NADH(2-) + UDP-N-acetyl-3-O-(1-carboxylatovinyl)-alpha-D-glucosamine <=> UDP-N-acetyl-alpha-D-muramate + NAD(+) in the intracellular. UDP-N-acetylmuramate:NADP+ oxidoreductase (EC 1.1.1.158), encoded by Glo7428_3595.
- H2O + UDP-D-glucose(2-) + 2 NAD(+) <=> 3 H(+) + 2 NADH(2-) + UDP-alpha-D-glucuronate(3-) in the intracellular. UDP-glucose:NAD+ 6-oxidoreductase (EC 1.1.1.22), encoded by Glo7428_3377.
- H2O + UDP-N-acetyl-alpha-D-glucosamine(2-) + 2 NAD(+) <=> 3 H(+) + 2 NADH(2-) + UDP-N-2-acetamido-2-deoxy-alpha-D-glucuronate in the intracellular. UDP-N-acetyl-D-glucosamine:NAD+ 6-oxidoreductase (EC 1.1.1.136), encoded by Glo7428_3709.
- UDP-alpha-D-galacturonate <=> UDP-alpha-D-glucuronate(3-) in the intracellular. UDP-glucuronate 4-epimerase (EC 5.1.3.6), encoded by Glo7428_2230.
- H2O + GDP-4-dehydro-6-deoxy-alpha-D-mannose(2-) <=> GDP-alpha-D-mannose in the intracellular. GDP-mannose 4,6-hydro-lyase (GDP-4-dehydro-6-deoxy-D-mannose-forming) (EC 4.2.1.47), encoded by Glo7428_2718.
- H(+) + GTP + alpha-D-mannose 1-phosphate(2-) <=> diphosphate(3-) + GDP-alpha-D-mannose in the intracellular. GTP:alpha-D-mannose-1-phosphate guanylyltransferase (EC 2.7.7.13), encoded by Glo7428_2759.
- H(+) + GDP-alpha-D-mannose + phosphate <=> H(+) + GDP(2-) + alpha-D-mannose 1-phosphate(2-) in the intracellular. GDP:D-mannose-1-phosphate guanylyltransferase (EC 2.7.7.22), encoded by Glo7428_2759.
- alpha-D-mannose 1-phosphate(2-) <=> D-mannopyranose 6-phosphate(2-) in the intracellular. D-mannose 6-phosphate 1,6-phosphomutase (EC 5.4.2.8), encoded by Glo7428_2759.
- beta-D-fructofuranose 6-phosphate(2-) <=> D-mannopyranose 6-phosphate(2-) in the intracellular. D-mannose-6-phosphate aldose-ketose-isomerase (EC 5.3.1.8), encoded by Glo7428_0635 or Glo7428_3740.
- H(+) + diphosphate(3-) + UDP-D-glucose(2-) <=> H(+) + UTP (3-) + alpha-D-glucose 1-phosphate(2-) in the intracellular. UTP:alpha-D-glucose-1-phosphate uridylyltransferase (EC 2.7.7.9), encoded by Glo7428_4677.
- alpha-D-galactose 1-phosphate(2-) + UDP-D-glucose(2-) <=> alpha-D-glucose 1-phosphate(2-) + UDP-alpha-D-galactose in the intracellular. UDP-glucose:alpha-D-galactose-1-phosphate uridylyltransferase (EC 2.7.7.12), encoded by Glo7428_2977.
- H(+) + diphosphate(3-) + CDP-D-glucose(2-) <=> H(+) + CTP(3-) + alpha-D-glucose 1-phosphate(2-) in the intracellular. CTP:alpha-D-glucose-1-phosphate cytidylyltransferase (EC 2.7.7.33), encoded by Glo7428_1298 or Glo7428_2877.
- H(+) + ATP + alpha-D-glucose 1-phosphate(2-) <=> diphosphate(3-) + ADP-D-glucose in the intracellular. ATP:alpha-D-glucose-1-phosphate adenylyltransferase (EC 2.7.7.27), encoded by Glo7428_2679.
- H(+) + diphosphate(3-) + UDP-N-acetyl-alpha-D-glucosamine(2-) <=> H(+) + UTP (3-) + N-acetyl-alpha-D-glucosamine 1-phosphate(2-) in the intracellular. UTP:N-acetyl-alpha-D-glucosamine-1-phosphate uridylyltransferase (EC 2.7.7.23), encoded by Glo7428_4150.
- H(+) + CoA + N-acetyl-alpha-D-glucosamine 1-phosphate(2-) <=> acetyl-CoA(4-) + alpha-D-glucosamine 1-phosphate(1-) in the intracellular. Acetyl-CoA:D-glucosamine-1-phosphate N-acetyltransferase (EC 2.3.1.157), encoded by Glo7428_4150.
- H(+) + CoA + UDP-2,3-diacetamido-2,3-dideoxy-alpha-D-glucuronate <=> acetyl-CoA(4-) + UDP-2-acetamido-3-amino-2,3-dideoxy-alpha-D-glucuronate in the intracellular. acetyl-CoA:UDP-2-acetamido-3-amino-2,3-dideoxy-alpha-D-glucuronate 3-N-acetyltransferase (EC 2.3.1.201, 2.3.1.-), encoded by Glo7428_3711.
- H(+) + CoA + N-acetyl-D-glucosamine 6-phosphate <=> acetyl-CoA(4-) + 2-ammonio-2-deoxy-D-glucopyranose 6-phosphate(1-) in the intracellular. acetyl-CoA:D-glucosamine-6-phosphate N-acetyltransferase (EC 2.3.1.4), encoded by Glo7428_3898.
- L-glutamine zwitterion + beta-D-fructofuranose 6-phosphate(2-) <=> 2-ammonio-2-deoxy-D-glucopyranose 6-phosphate(1-) + L-glutamate in the intracellular. L-glutamine:D-fructose-6-phosphate isomerase (deaminating) (EC 2.6.1.16), encoded by Glo7428_3229.
- H2O + N-acetyl-D-glucosamine 6-phosphate <=> acetate + 2-ammonio-2-deoxy-D-glucopyranose 6-phosphate(1-) in the intracellular. N-Acetyl-D-glucosamine-6-phosphate amidohydrolase (EC 3.5.1.25), encoded by Glo7428_3898.
- alpha-D-glucosamine 1-phosphate(1-) <=> 2-ammonio-2-deoxy-D-glucopyranose 6-phosphate(1-) in the intracellular. D-Glucosamine 1-phosphate 1,6-phosphomutase (EC 5.4.2.10, 5.4.2.2), encoded by Glo7428_0996.
- H2O + 2-ammonio-2-deoxy-D-glucopyranose 6-phosphate(1-) <=> NH4(+) + beta-D-fructofuranose 6-phosphate(2-) in the intracellular. D-glucosamine-6-phosphate aminohydrolase (ketol isomerizing) (EC 3.5.99.6), encoded by Glo7428_3229.
- beta-D-fructofuranose 6-phosphate(2-) <=> alpha-D-glucose 6-phosphate(2-) in the intracellular. alpha-D-Glucose 6-phosphate ketol-isomerase (EC 5.3.1.9), encoded by Glo7428_4267.
- H(+) + alpha-D-glucose 6-phosphate(2-) + ADP <=> ATP + alpha-D-glucose in the intracellular. ATP:alpha-D-glucose 6-phosphotransferase (EC 2.7.1.1, 2.7.1.2), encoded by Glo7428_0808 or Glo7428_4123.
- an oligophosphate + alpha-D-glucose <=> an oligophosphate + alpha-D-glucose 6-phosphate(2-) in the intracellular. Polyphosphate:D-glucose 6-phosphotransferase (EC 2.7.1.63), encoded by Glo7428_0808 or Glo7428_4123.
- H(+) + ADP + beta-D-fructofuranose 6-phosphate(2-) <=> beta-D-fructofuranose + ATP in the intracellular. ATP:D-fructose 6-phosphotransferase (EC 2.7.1.1, 2.7.1.4), encoded by Glo7428_2630.
- H(+) + diphosphate(3-) + UDP-alpha-D-galactose <=> H(+) + UTP (3-) + alpha-D-galactose 1-phosphate(2-) in the intracellular. UTP:alpha-D-galactose-1-phosphate uridylyltransferase (EC 2.7.7.10), encoded by Glo7428_2977.
- H(+) + alpha-D-galactose 1-phosphate(2-) + ADP <=> ATP + D-galactopyranose in the intracellular. ATP:D-galactose 1-phosphotransferase (EC 2.7.1.6), encoded by Glo7428_2975.
- UDP-D-glucose(2-) <=> UDP-alpha-D-galactose in the intracellular. UDP-glucose 4-epimerase (EC 5.1.3.2), encoded by Glo7428_0553 or Glo7428_3698 or Glo7428_3715.
- H2O + UDP-N-acetyl-alpha-D-glucosamine(2-) <=> H(+) + UDP + N-acetyl-alpha-D-mannosamine in the intracellular. UDP-N-acetyl-D-glucosamine 2-epimerase (EC 3.2.1.-, 3.2.1.183, 5.1.3.14), encoded by Glo7428_0117.
- H2O + UDP-alpha-D-6-sulfoquinovose <=> UDP-D-glucose(2-) + HSO(3)(-) in the intracellular. UDP-6-sulfo-6-deoxyglucose sulfohydrolase (EC 3.13.1.1), encoded by Glo7428_1149.
- UDP-N-acetyl-alpha-D-glucosamine(2-) <=> UDP-N-acetyl-alpha-D-mannosamine in the intracellular. UDP-N-acetyl-D-glucosamine 2-epimerase (EC 5.1.3.14), encoded by Glo7428_0117.
- UDP-N-acetyl-alpha-D-glucosamine(2-) + phosphoenolpyruvate <=> UDP-N-acetyl-3-O-(1-carboxylatovinyl)-alpha-D-glucosamine + phosphate in the intracellular. Phosphoenolpyruvate:UDP-N-acetyl-D-glucosamine 1-carboxyvinyl-transferase (EC 2.5.1.7), encoded by Glo7428_3485.
- N-acetyl-D-glucosamine 6-phosphate <=> N-acetyl-D-mannosamine-6-phosphate in the intracellular. N-Acetyl-D-glucosamine 6-phosphate 2-epimerase (EC 5.1.3.9), encoded by Glo7428_0727.
- (R)-lactate + N-acetyl-D-glucosamine 6-phosphate <=> N-acetyl-beta-muramate 6-phosphate + H2O in the intracellular. N-acetylmuramate 6-phosphate hydro-lyase (N-acetyl-D-glucosamine 6-phosphate forming) (EC 4.2.1.126), encoded by Glo7428_0491.
- UDP-2,3-diacetamido-2,3-dideoxy-alpha-D-glucuronate <=> UDP-2,3-diacetamido-2,3-dideoxy-alpha-D-mannuronate in the intracellular. 2,3-diacetamido-2,3-dideoxy-alpha-D-glucuronate 2-epimerase (EC 5.1.3.23), encoded by Glo7428_3721.

Genes: Glo7428_4267, Glo7428_0808, Glo7428_4123, Glo7428_4677, Glo7428_3377, Glo7428_2630, Glo7428_0635, Glo7428_3740, Glo7428_2759, Glo7428_2719, Glo7428_2718, Glo7428_0553, Glo7428_3698, Glo7428_3715, Glo7428_2977, Glo7428_2975, Glo7428_3229, Glo7428_1298, Glo7428_2877, Glo7428_2230, Glo7428_2679, Glo7428_4150, Glo7428_0117, Glo7428_3898, Glo7428_0996, Glo7428_1149, Glo7428_3485, Glo7428_3595, Glo7428_0727, Glo7428_0491, Glo7428_3709, Glo7428_3711, Glo7428_3721